Oxidative phosphorylation in Rhodoglobus vestalii

Class: Energy metabolism. Proteins placed by automatic annotation (unreviewed entries).

Member: cytochrome-c oxidase (EC 7.1.1.9). Genes: FB472_0244 (A0A8H2K4R6)
  4 Fe(II)-[cytochrome c] + O2 + 8 H(+)(in) = 4 Fe(III)-[cytochrome c] + 2 H2O + 4 H(+)(out) [RHEA:11436]
